Organism: Ilyobacter polytropus DSM 2926, genome GCF_000165505.1 (Fusobacteriota); 10 of 16 orthologous groups of one pathway present.

- RsmA, 16S rRNA A1518 and A1519 N6-dimethyltransferase RsmA/KsgA/DIM1 (COG0030; EC 2.1.1.182): ILYOP_RS06650 (WP_013387769.1, 263 aa)
  adenosine(1518)/adenosine(1519) in 16S rRNA + 4 S-adenosyl-L-methionine = N(6)-dimethyladenosine(1518)/N(6)-dimethyladenosine(1519) in 16S rRNA + 4 S-adenosyl-L-homocysteine + 4 H(+)
- RsmB, 16S rRNA C967 or C1407 C5-methylase, RsmB/RsmF family (COG0144; EC 2.1.1.176): ILYOP_RS03910 (WP_013387222.1, 434 aa)
  cytidine(967) in 16S rRNA + S-adenosyl-L-methionine = 5-methylcytidine(967) in 16S rRNA + S-adenosyl-L-homocysteine + H(+)
- RsmD, 16S rRNA G966 N2-methylase RsmD (COG0742; EC 2.1.1.171): ILYOP_RS07250 (WP_013387887.1, 182 aa)
  guanosine(966) in 16S rRNA + S-adenosyl-L-methionine = N(2)-methylguanosine(966) in 16S rRNA + S-adenosyl-L-homocysteine + H(+)
- RsmE, 16S rRNA U1498 N3-methylase RsmE (COG1385; EC 2.1.1.193): ILYOP_RS08665 (WP_013388163.1, 237 aa)
  uridine(1498) in 16S rRNA + S-adenosyl-L-methionine = N(3)-methyluridine(1498) in 16S rRNA + S-adenosyl-L-homocysteine + H(+)
- RsmG, 16S rRNA G527 N7-methylase RsmG (COG0357; EC 2.1.1.170): ILYOP_RS03125 (WP_013387064.1, 233 aa)
  guanosine(527) in 16S rRNA + S-adenosyl-L-methionine = N(7)-methylguanosine(527) in 16S rRNA + S-adenosyl-L-homocysteine
- RmsH, 16S rRNA C1402 N4-methylase RsmH (COG0275; EC 2.1.1.199): ILYOP_RS06445 (WP_013387727.1, 314 aa)
  cytidine(1402) in 16S rRNA + S-adenosyl-L-methionine = N(4)-methylcytidine(1402) in 16S rRNA + S-adenosyl-L-homocysteine + H(+)
- RsmI, 16S rRNA C1402 (ribose-2'-O) methylase RsmI (COG0313; EC 2.1.1.198): ILYOP_RS08600 (WP_013388150.1, 221 aa)
  cytidine(1402) in 16S rRNA + S-adenosyl-L-methionine = 2'-O-methylcytidine(1402) in 16S rRNA + S-adenosyl-L-homocysteine + H(+)
- RimM, 16S rRNA maturation factor RimM (COG0806): ILYOP_RS06670 (WP_013387773.1, 171 aa)
- RsuA, 16S rRNA U516 or 23S rRNA U2605 pseudouridylate synthase RsuA (COG1187; EC 5.4.99.19): ILYOP_RS03045 (WP_041921107.1, 232 aa), ILYOP_RS04745 (WP_013387385.1, 226 aa), ILYOP_RS10125 (WP_013388420.1, 227 aa)
  uridine(516) in 16S rRNA = pseudouridine(516) in 16S rRNA
- YbeY, 16S rRNA maturation RNase YbeY (COG0319): ILYOP_RS06790 (WP_013387795.1, 154 aa)
Not found in this genome: RsmC (COG2813), IMP4 (COG2136), Nop10 (COG2260), Tsr3 (COG2042), GAR1 (COG3277), RlmE (COG0293)

Pathway or system: 16S rRNA modification.
